Fatty acid degradation - Vibrio alginolyticus
KEGG pathway vag00071
Organism: Vibrio alginolyticus (Prokaryotes > Bacteria > other Gammaproteobacteria > Vibrio)
The steps and any description are KEGG's general ones. This genome's genes are matched to them by orthology.
Class: Metabolism > Lipid metabolism

[beta-Oxidation (module M00087, complete in this genome)]
1. Palmitoyl-CoA => trans-Hexadec-2-enoyl-CoA. Palmitoyl-CoA + FAD <=> trans-Hexadec-2-enoyl-CoA + FADH2 (R01279, EC 1.3.99.-). Catalysed by acyl-CoA dehydrogenase: N646_0266.
2. trans-Hexadec-2-enoyl-CoA <=> (S)-3-Hydroxyhexadecanoyl-CoA. (S)-3-Hydroxyhexadecanoyl-CoA <=> trans-Hexadec-2-enoyl-CoA + H2O (R04738, EC 4.2.1.17). Catalysed by 3-hydroxyacyl-CoA dehydrogenase / enoyl-CoA hydratase / 3-hydroxybutyryl-CoA epimerase: N646_1310; 3-hydroxyacyl-CoA dehydrogenase / enoyl-CoA hydratase / 3-hydroxybutyryl-CoA epimerase / enoyl-CoA isomerase: N646_2210.
3. (S)-3-Hydroxyhexadecanoyl-CoA <=> 3-Oxopalmitoyl-CoA. (S)-3-Hydroxyhexadecanoyl-CoA + NAD+ <=> 3-Oxopalmitoyl-CoA + NADH + H+ (R04737, EC 1.1.1.35). Catalysed by 3-hydroxyacyl-CoA dehydrogenase / enoyl-CoA hydratase / 3-hydroxybutyryl-CoA epimerase: N646_1310; 3-hydroxyacyl-CoA dehydrogenase / enoyl-CoA hydratase / 3-hydroxybutyryl-CoA epimerase / enoyl-CoA isomerase: N646_2210.
4. 3-Oxopalmitoyl-CoA <=> Tetradecanoyl-CoA + Acetyl-CoA. Tetradecanoyl-CoA + Acetyl-CoA <=> CoA + 3-Oxopalmitoyl-CoA (R03991, EC 2.3.1.16). Catalysed by acetyl-CoA acyltransferase: N646_1311, N646_2209.
5. Tetradecanoyl-CoA => trans-Tetradec-2-enoyl-CoA. Tetradecanoyl-CoA + FAD <=> trans-Tetradec-2-enoyl-CoA + FADH2 (R03990, EC 1.3.99.-). Catalysed by acyl-CoA dehydrogenase: N646_0266.
6. trans-Tetradec-2-enoyl-CoA <=> (S)-3-Hydroxytetradecanoyl-CoA. (S)-3-Hydroxytetradecanoyl-CoA <=> trans-Tetradec-2-enoyl-CoA + H2O (R04740, EC 4.2.1.17). Catalysed by 3-hydroxyacyl-CoA dehydrogenase / enoyl-CoA hydratase / 3-hydroxybutyryl-CoA epimerase: N646_1310; 3-hydroxyacyl-CoA dehydrogenase / enoyl-CoA hydratase / 3-hydroxybutyryl-CoA epimerase / enoyl-CoA isomerase: N646_2210.
7. (S)-3-Hydroxytetradecanoyl-CoA <=> 3-Oxotetradecanoyl-CoA. (S)-3-Hydroxytetradecanoyl-CoA + NAD+ <=> 3-Oxotetradecanoyl-CoA + NADH (R04739, EC 1.1.1.35). Catalysed by 3-hydroxyacyl-CoA dehydrogenase / enoyl-CoA hydratase / 3-hydroxybutyryl-CoA epimerase: N646_1310; 3-hydroxyacyl-CoA dehydrogenase / enoyl-CoA hydratase / 3-hydroxybutyryl-CoA epimerase / enoyl-CoA isomerase: N646_2210.
8. 3-Oxotetradecanoyl-CoA <=> Lauroyl-CoA + Acetyl-CoA. Lauroyl-CoA + Acetyl-CoA <=> CoA + 3-Oxotetradecanoyl-CoA (R03858, EC 2.3.1.16). Catalysed by acetyl-CoA acyltransferase: N646_1311, N646_2209.
9. Lauroyl-CoA => 2-trans-Dodecenoyl-CoA. Lauroyl-CoA + FAD <=> 2-trans-Dodecenoyl-CoA + FADH2 (R03857, EC 1.3.99.-). Catalysed by acyl-CoA dehydrogenase: N646_0266.
10. 2-trans-Dodecenoyl-CoA <=> (S)-3-Hydroxydodecanoyl-CoA. (S)-3-Hydroxydodecanoyl-CoA <=> 2-trans-Dodecenoyl-CoA + H2O (R04170, EC 4.2.1.17). Catalysed by 3-hydroxyacyl-CoA dehydrogenase / enoyl-CoA hydratase / 3-hydroxybutyryl-CoA epimerase: N646_1310; 3-hydroxyacyl-CoA dehydrogenase / enoyl-CoA hydratase / 3-hydroxybutyryl-CoA epimerase / enoyl-CoA isomerase: N646_2210.
11. (S)-3-Hydroxydodecanoyl-CoA <=> 3-Oxododecanoyl-CoA. (S)-3-Hydroxydodecanoyl-CoA + NAD+ <=> 3-Oxododecanoyl-CoA + NADH + H+ (R04741, EC 1.1.1.35). Catalysed by 3-hydroxyacyl-CoA dehydrogenase / enoyl-CoA hydratase / 3-hydroxybutyryl-CoA epimerase: N646_1310; 3-hydroxyacyl-CoA dehydrogenase / enoyl-CoA hydratase / 3-hydroxybutyryl-CoA epimerase / enoyl-CoA isomerase: N646_2210.
12. 3-Oxododecanoyl-CoA <=> Decanoyl-CoA + Acetyl-CoA. Decanoyl-CoA + Acetyl-CoA <=> CoA + 3-Oxododecanoyl-CoA (R04742, EC 2.3.1.16). Catalysed by acetyl-CoA acyltransferase: N646_1311, N646_2209.
13. Decanoyl-CoA => trans-Dec-2-enoyl-CoA. Decanoyl-CoA + FAD <=> trans-Dec-2-enoyl-CoA + FADH2 (R04754, EC 1.3.99.-). Catalysed by acyl-CoA dehydrogenase: N646_0266.
14. trans-Dec-2-enoyl-CoA <=> (S)-Hydroxydecanoyl-CoA. (S)-Hydroxydecanoyl-CoA <=> trans-Dec-2-enoyl-CoA + H2O (R04744, EC 4.2.1.17). Catalysed by 3-hydroxyacyl-CoA dehydrogenase / enoyl-CoA hydratase / 3-hydroxybutyryl-CoA epimerase: N646_1310; 3-hydroxyacyl-CoA dehydrogenase / enoyl-CoA hydratase / 3-hydroxybutyryl-CoA epimerase / enoyl-CoA isomerase: N646_2210.
15. (S)-Hydroxydecanoyl-CoA <=> 3-Oxodecanoyl-CoA. Reaction R04743. No gene is listed for this step.
16. 3-Oxodecanoyl-CoA <=> Octanoyl-CoA + Acetyl-CoA. Octanoyl-CoA + Acetyl-CoA <=> CoA + 3-Oxodecanoyl-CoA (R03778, EC 2.3.1.16). Catalysed by acetyl-CoA acyltransferase: N646_1311, N646_2209.
17. Octanoyl-CoA => trans-Oct-2-enoyl-CoA. Octanoyl-CoA + FAD <=> trans-Oct-2-enoyl-CoA + FADH2 (R03777, EC 1.3.99.-). Catalysed by acyl-CoA dehydrogenase: N646_0266.
18. trans-Oct-2-enoyl-CoA <=> (S)-3-Hydroxyoctanoyl-CoA. (S)-3-Hydroxyoctanoyl-CoA <=> trans-Oct-2-enoyl-CoA + H2O (R04746, EC 4.2.1.17). Catalysed by 3-hydroxyacyl-CoA dehydrogenase / enoyl-CoA hydratase / 3-hydroxybutyryl-CoA epimerase: N646_1310; 3-hydroxyacyl-CoA dehydrogenase / enoyl-CoA hydratase / 3-hydroxybutyryl-CoA epimerase / enoyl-CoA isomerase: N646_2210.
19. (S)-3-Hydroxyoctanoyl-CoA <=> 3-Oxooctanoyl-CoA. (S)-3-Hydroxyoctanoyl-CoA + NAD+ <=> 3-Oxooctanoyl-CoA + NADH + H+ (R04745, EC 1.1.1.35). Catalysed by 3-hydroxyacyl-CoA dehydrogenase / enoyl-CoA hydratase / 3-hydroxybutyryl-CoA epimerase: N646_1310; 3-hydroxyacyl-CoA dehydrogenase / enoyl-CoA hydratase / 3-hydroxybutyryl-CoA epimerase / enoyl-CoA isomerase: N646_2210.
20. 3-Oxooctanoyl-CoA <=> Hexanoyl-CoA + Acetyl-CoA. Hexanoyl-CoA + Acetyl-CoA <=> CoA + 3-Oxooctanoyl-CoA (R04747, EC 2.3.1.16). Catalysed by acetyl-CoA acyltransferase: N646_1311, N646_2209.
21. Hexanoyl-CoA => trans-Hex-2-enoyl-CoA. Hexanoyl-CoA + FAD <=> trans-Hex-2-enoyl-CoA + FADH2 (R04751, EC 1.3.99.-). Catalysed by acyl-CoA dehydrogenase: N646_0266.
22. trans-Hex-2-enoyl-CoA <=> (S)-Hydroxyhexanoyl-CoA. (S)-Hydroxyhexanoyl-CoA <=> trans-Hex-2-enoyl-CoA + H2O (R04749, EC 4.2.1.17). Catalysed by 3-hydroxyacyl-CoA dehydrogenase / enoyl-CoA hydratase / 3-hydroxybutyryl-CoA epimerase: N646_1310; 3-hydroxyacyl-CoA dehydrogenase / enoyl-CoA hydratase / 3-hydroxybutyryl-CoA epimerase / enoyl-CoA isomerase: N646_2210.
23. (S)-Hydroxyhexanoyl-CoA <=> 3-Oxohexanoyl-CoA. (S)-Hydroxyhexanoyl-CoA + NAD+ <=> 3-Oxohexanoyl-CoA + NADH + H+ (R04748, EC 1.1.1.35). Catalysed by 3-hydroxyacyl-CoA dehydrogenase / enoyl-CoA hydratase / 3-hydroxybutyryl-CoA epimerase: N646_1310; 3-hydroxyacyl-CoA dehydrogenase / enoyl-CoA hydratase / 3-hydroxybutyryl-CoA epimerase / enoyl-CoA isomerase: N646_2210.
24. 3-Oxohexanoyl-CoA <=> Butanoyl-CoA + Acetyl-CoA. Acetyl-CoA + Butanoyl-CoA <=> CoA + 3-Oxohexanoyl-CoA (R01177, EC 2.3.1.16, 2.3.1.9). Catalysed by acetyl-CoA C-acetyltransferase: N646_3909, N646_4052, N646_4511; acetyl-CoA acyltransferase: N646_1311, N646_2209.
25. Butanoyl-CoA => Crotonoyl-CoA. Butanoyl-CoA + FAD <=> FADH2 + Crotonoyl-CoA (R01175, EC 1.3.99.-). Catalysed by acyl-CoA dehydrogenase: N646_0266.
26. Crotonoyl-CoA <=> (S)-3-Hydroxybutanoyl-CoA. (S)-3-Hydroxybutanoyl-CoA <=> Crotonoyl-CoA + H2O (R03026, EC 4.2.1.17). Catalysed by 3-hydroxyacyl-CoA dehydrogenase / enoyl-CoA hydratase / 3-hydroxybutyryl-CoA epimerase: N646_1310; 3-hydroxyacyl-CoA dehydrogenase / enoyl-CoA hydratase / 3-hydroxybutyryl-CoA epimerase / enoyl-CoA isomerase: N646_2210.
27. (S)-3-Hydroxybutanoyl-CoA <=> Acetoacetyl-CoA. (S)-3-Hydroxybutanoyl-CoA + NAD+ <=> Acetoacetyl-CoA + NADH + H+ (R01975, EC 1.1.1.35). Catalysed by 3-hydroxyacyl-CoA dehydrogenase / enoyl-CoA hydratase / 3-hydroxybutyryl-CoA epimerase: N646_1310; 3-hydroxyacyl-CoA dehydrogenase / enoyl-CoA hydratase / 3-hydroxybutyryl-CoA epimerase / enoyl-CoA isomerase: N646_2210.
28. Acetoacetyl-CoA <=> Acetyl-CoA. 2 Acetyl-CoA <=> CoA + Acetoacetyl-CoA (R00238, EC 2.3.1.16, 2.3.1.9). Catalysed by acetyl-CoA C-acetyltransferase: N646_3909, N646_4052, N646_4511; acetyl-CoA acyltransferase: N646_1311, N646_2209.

[Further reactions]
- Hexadecanoic acid <=> Palmitoyl-CoA. ATP + Hexadecanoic acid + CoA <=> AMP + Palmitoyl-CoA + Diphosphate (R01280, EC 6.2.1.3). Catalysed by long-chain-fatty-acid---CoA ligase: N646_1045, N646_2540, N646_3023, N646_4025.
- (S)-3-Hydroxybutanoyl-CoA <=> (R)-3-Hydroxybutanoyl-CoA (R03276, EC 5.1.2.3). Catalysed by 3-hydroxyacyl-CoA dehydrogenase / enoyl-CoA hydratase / 3-hydroxybutyryl-CoA epimerase: N646_1310; 3-hydroxyacyl-CoA dehydrogenase / enoyl-CoA hydratase / 3-hydroxybutyryl-CoA epimerase / enoyl-CoA isomerase: N646_2210.
- cis,cis-3,6-Dodecadienoyl-CoA <=> trans,cis-Lauro-2,6-dienoyl-CoA (R04756, EC 5.3.3.8). Catalysed by 3-hydroxyacyl-CoA dehydrogenase / enoyl-CoA hydratase / 3-hydroxybutyryl-CoA epimerase / enoyl-CoA isomerase: N646_2210.
- Primary alcohol <=> Aldehyde. Primary alcohol + NAD+ <=> Aldehyde + NADH + H+ (R00623, EC 1.1.1.1). Catalysed by S-(hydroxymethyl)glutathione dehydrogenase / alcohol dehydrogenase: N646_3525; acetaldehyde dehydrogenase / alcohol dehydrogenase: N646_1240; alcohol dehydrogenase: N646_4592.
- Aldehyde <=> Fatty acid. Aldehyde + NAD+ + H2O <=> Fatty acid + NADH + H+ (R00631, EC 1.2.1.3). Catalysed by aldehyde dehydrogenase (NAD+): N646_3146.
- Oxidized rubredoxin => Reduced rubredoxin. 2 Reduced rubredoxin + NAD+ + H+ <=> 2 Oxidized rubredoxin + NADH (R02000, EC 1.18.1.1). Catalysed by rubredoxin---NAD+ reductase: N646_3145.

[Modules complete in this genome]
- beta-Oxidation, acyl-CoA synthesis (M00086)
- beta-Oxidation (M00087)
